UDP-alpha-D-glucuronate biosynthesis in gamma proteobacterium HTCC2207

Class: Nucleotide-sugar biosynthesis. Proteins placed by automatic annotation (unreviewed entries).

Sub-pathway: UDP-alpha-D-glucuronate from UDP-alpha-D-glucose
Step 1 of 1: UDP-glucose 6-dehydrogenase (EC 1.1.1.22). Genes: GB2207_05569 (Q1YQ05)
  UDP-alpha-D-glucose + 2 NAD(+) + H2O = UDP-alpha-D-glucuronate + 2 NADH + 3 H(+) [RHEA:23596]
